IgSF CAM signaling - Naumovozyma castellii
KEGG pathway ncs04517
Organism: Naumovozyma castellii (Eukaryotes > Fungi > Ascomycetes > Saccharomycetes)
Derived from the reference map by orthology, which does not show that the pathway is active here.

[Interactions and regulation (reference wiring, genes placed by orthology)]
* NCAS0A05050 activates NCAS0B02880.
* NCAS0F00390 indirectly activates NCAS0E03340 group (NCAS0E03340, NCAS0H03410, NCAS0J01270, NCAS0D03400, NCAS0A12270, NCAS0C03550, NCAS0D04830).

[Genes]
* NCAS0B00210 (NCAS_0B00210): alpha-tubulin TUB3 [K07374]
* NCAS0C00260 (NCAS_0C00260): uncharacterized protein [K07374]
* NCAS0J00390 (NCAS_0J00390): beta-tubulin [K07375]
* NCAS0F01110 (NCAS_0F01110): dynein light chain [K10418]
* NCAS0A15070 (NCAS_0A15070): Rho family GTPase RHO1 [K04513]
* NCAS0H00220 (NCAS_0H00220): uncharacterized protein [K04513]
* NCAS0A05050 (NCAS_0A05050): uncharacterized protein [K04409; EC 2.7.11.1]
* NCAS0B02880 (NCAS_0B02880): Rho family GTPase CDC42 [K04393]
* NCAS0F00390 (NCAS_0F00390): actin-binding protein LAS17 [K23612]
* NCAS0A06760 (NCAS_0A06760): myosin 1 [K10352]
* NCAS0B06760 (NCAS_0B06760): Arf family GTPase ARF3 [K07941]
* NCAS0C03550 (NCAS_0C03550): actin-related protein 2 [K17260]
* NCAS0A12270 (NCAS_0A12270): actin-related protein 3 [K18584]
* NCAS0D03400 (NCAS_0D03400): uncharacterized protein [K05757]
* NCAS0D04830 (NCAS_0D04830): uncharacterized protein [K05758]
* NCAS0J01270 (NCAS_0J01270): uncharacterized protein [K05756]
* NCAS0H03410 (NCAS_0H03410): uncharacterized protein [K05755]
* NCAS0E03340 (NCAS_0E03340): uncharacterized protein [K05754]
* NCAS0E03010 (NCAS_0E03010): protein kinase [K02677; EC 2.7.11.13]
